MapMan bin: Lipid metabolism > fatty acid biosynthesis > mitochondrial fatty acid synthase (mtFAS) system > malonyl-CoA:ACP transacylase (MCAT)
Species: Marchantia polymorpha
Database: MapMan bin assignment (PLAZA 5.0)
Identifier: 5.1.5.4
Parent bin: Lipid metabolism > fatty acid biosynthesis > mitochondrial fatty acid synthase (mtFAS) system

Genes assigned to this bin (1):
- Mapoly0009s0078
